# D-Amino acid metabolism - Brucella pseudintermedia
KEGG pathway bpsn00470
Organism: Brucella pseudintermedia (Prokaryotes > Bacteria > Alphaproteobacteria > Brucella)
The steps and any description are KEGG's general ones. This genome's genes are matched to them by orthology.
Class: Metabolism > Metabolism of other amino acids

Hydroxyproline degradation, trans-4-hydroxy-L-proline => 2-oxoglutarate (module M00948, partly present)
1. Hydroxyproline <=> cis-4-Hydroxy-D-proline (R03296, EC 5.1.1.8). Catalysed by 4-hydroxyproline epimerase: NIK97_07515.
2. cis-4-Hydroxy-D-proline => 1-Pyrroline-4-hydroxy-2-carboxylate. Reaction R11428. No gene is listed for this step.
3. 1-Pyrroline-4-hydroxy-2-carboxylate => 2,5-Dioxopentanoate. 1-Pyrroline-4-hydroxy-2-carboxylate + H2O <=> 2,5-Dioxopentanoate + Ammonia (R02280, EC 3.5.4.22). Catalysed by 1-pyrroline-4-hydroxy-2-carboxylate deaminase: NIK97_15420.
4. 2,5-Dioxopentanoate => 2-Oxoglutarate. 2,5-Dioxopentanoate + NADP+ + H2O <=> 2-Oxoglutarate + NADPH + H+ (R00264, EC 1.2.1.26). Catalysed by 2,5-dioxopentanoate dehydrogenase: NIK97_16025.

Further reactions
* D-Ornithine <=> 5-Amino-2-oxopentanoic acid. D-Ornithine + 2-Oxo acid <=> 5-Amino-2-oxopentanoic acid + D-Amino acid (R02459, EC 2.6.1.21). Catalysed by D-alanine transaminase: NIK97_05975, NIK97_12800.
* D-Arginine <=> 5-Guanidino-2-oxopentanoate. D-Arginine + 2-Oxo acid <=> 5-Guanidino-2-oxopentanoate + D-Amino acid (R02924, EC 2.6.1.21). Catalysed by D-alanine transaminase: NIK97_05975, NIK97_12800.
* L-Alanine <=> D-Alanine (R00401, EC 5.1.1.1). Catalysed by alanine racemase: alr (NIK97_05915).
* D-Alanine <=> Pyruvate. D-Alanine + 2-Oxoglutarate <=> Pyruvate + D-Glutamate (R01148, EC 2.6.1.21). Catalysed by D-alanine transaminase: NIK97_05975, NIK97_12800.
* D-Alanine => D-Alanyl-D-alanine. ATP + 2 D-Alanine <=> ADP + Orthophosphate + D-Alanyl-D-alanine (R01150, EC 6.3.2.4). Catalysed by D-alanine-D-alanine ligase: NIK97_04850.
* D-Alanine <=> Pyruvate. D-Amino acid + Pyruvate <=> 2-Oxo acid + D-Alanine (R01344, EC 2.6.1.21). Catalysed by D-alanine transaminase: NIK97_05975, NIK97_12800.
* D-Glutamine => D-Glutamate. D-Glutamine + H2O <=> D-Glutamate + Ammonia (R01579, EC 3.5.1.2). Catalysed by phosphoribosylformylglycinamidine synthase subunit PurQ / glutaminase: purQ (NIK97_01935).
* D-Glutamate => UDP-N-acetylmuramoyl-L-alanyl-D-glutamate. ATP + UDP-N-acetylmuramoyl-L-alanine + D-Glutamate <=> ADP + Orthophosphate + UDP-N-acetylmuramoyl-L-alanyl-D-glutamate (R02783, EC 6.3.2.9). Catalysed by UDP-N-acetylmuramoylalanine--D-glutamate ligase: murD (NIK97_04875).
* N-Acetyl-D-glutamate <=> N-Acetyl-L-glutamate (R13097, EC 5.1.1.25). Catalysed by L-Ala-D/L-Glu epimerase / N-acetyl-D-glutamate racemase: NIK97_03155.
* L-Glutamate <=> D-Glutamate (R00260, EC 5.1.1.3). Catalysed by glutamate racemase: murI (NIK97_03710), NIK97_08845.
* D-Phenylalanine => Phenylpyruvate. D-Phenylalanine + H2O + Quinone <=> Phenylpyruvate + Ammonia + Hydroquinone (R01374, EC 1.4.5.1). Catalysed by D-amino-acid dehydrogenase: NIK97_05920.
* D-Phenylalanine <=> Phenylpyruvate. D-Phenylalanine + 2-Oxoglutarate <=> Phenylpyruvate + D-Glutamate (R01582, EC 2.6.1.21). Catalysed by D-alanine transaminase: NIK97_05975, NIK97_12800.
* LL-2,6-Diaminoheptanedioate <=> meso-2,6-Diaminoheptanedioate (R02735, EC 5.1.1.7). Catalysed by diaminopimelate epimerase: dapF (NIK97_08460).
* meso-2,6-Diaminoheptanedioate => L-Lysine. meso-2,6-Diaminoheptanedioate <=> L-Lysine + CO2 (R00451, EC 4.1.1.20). Catalysed by diaminopimelate decarboxylase: lysA (NIK97_08110).
* D-Lysine => 6-Amino-2-oxohexanoate. D-Lysine + 2-Oxo acid <=> 6-Amino-2-oxohexanoate + D-Amino acid (R02851, EC 2.6.1.21). Catalysed by D-alanine transaminase: NIK97_05975, NIK97_12800.

Compounds on the reference map, across all species
Pyruvate; L-Glutamate; 2-Oxoglutarate; Oxaloacetate; Glycine; L-Alanine; L-Lysine; L-Aspartate; L-Arginine; L-Glutamine; L-Serine; L-Methionine; L-Ornithine; L-Phenylalanine; Acetaldehyde; L-Cysteine; D-Alanine; Putrescine; L-Histidine; L-Proline; Phenylpyruvate; L-Threonine; D-Glutamate; D-Aspartate; 5-Aminopentanoate; 2,5-Dioxopentanoate; D-Ornithine; N-Acetyl-L-glutamate; LL-2,6-Diaminoheptanedioate; meso-2,6-Diaminoheptanedioate; UDP-N-acetylmuramoyl-L-alanyl-D-glutamate; D-Lysine; D-Serine; D-Proline; D-Arginine; D-Cysteine; D-Glutamine; D-Threonine; D-Methionine; D-Alanyl-D-alanine; 5-Amino-2-oxopentanoic acid; Hydroxyproline; 4-Methylthio-2-oxobutanoic acid; Bacitracin; Cadaverine; D-Lombricine; 5-Oxo-D-proline; D-Phenylalanine; N-Phospho-D-lombricine; 6-Amino-2-oxohexanoate; 2-Amino-4-oxopentanoic acid; cis-4-Hydroxy-D-proline; 1-Pyrroline-2-carboxylate; 5-Guanidino-2-oxopentanoate; 5-D-Glutamyl-D-glutamyl-peptide; (2R,4S)-2,4-Diaminopentanoate; O-D-Alanyl-poly(ribitol phosphate); 1-Pyrroline-4-hydroxy-2-carboxylate; D-Alanyl-alanyl-poly(glycerolphosphate); (2R,5S)-2,5-Diaminohexanoate; N-Acetyl-D-phenylalanine; 2-Amino-5-oxohexanoate; Linatine; 2-Oxo-4-hydroxy-5-aminovalerate; Pyrrole-2-carboxylate; D-Histidine; Staphylopine; (2S)-2-Amino-4-{[(1R)-1-carboxy-2-(1H-imidazol-4-yl)ethyl]amino}butanoate; N-Acetyl-D-glutamate

Related pathways
* Glycolysis / Gluconeogenesis; Citrate cycle (TCA cycle); Alanine, aspartate and glutamate metabolism; Glycine, serine and threonine metabolism; Cysteine and methionine metabolism; Lysine biosynthesis; Lysine degradation; Arginine and proline metabolism; Histidine metabolism; Phenylalanine metabolism; Peptidoglycan biosynthesis; Pyruvate metabolism
